Fatty acid biosynthesis - Rickettsia prowazekii Dachau
KEGG pathway rpz00061
Organism: Rickettsia prowazekii Dachau (Prokaryotes > Bacteria > Alphaproteobacteria > Rickettsia)
The steps and any description are KEGG's general ones. This genome's genes are matched to them by orthology.
Class: Metabolism > Lipid metabolism

## Fatty acid biosynthesis, elongation (module M00083, complete in this genome)
(1) Acetyl-[acyl-carrier protein] + Malonyl-[acyl-carrier protein] => Acetoacetyl-[acp]. Acetyl-[acyl-carrier protein] + Malonyl-[acyl-carrier protein] <=> Acetoacetyl-[acp] + CO2 + Acyl-carrier protein (R04355, EC 2.3.1.179). Catalysed by 3-oxoacyl-[acyl-carrier-protein] synthase II: MA3_03745.
(2) Acetoacetyl-[acp] <=> (3R)-3-Hydroxybutanoyl-[acyl-carrier protein]. (3R)-3-Hydroxybutanoyl-[acyl-carrier protein] + NADP+ <=> Acetoacetyl-[acp] + NADPH + H+ (R04533, EC 1.1.1.100). Catalysed by 3-oxoacyl-[acyl-carrier protein] reductase: fabG (MA3_03735).
(3) (3R)-3-Hydroxybutanoyl-[acyl-carrier protein] <=> But-2-enoyl-[acyl-carrier protein]. (3R)-3-Hydroxybutanoyl-[acyl-carrier protein] <=> But-2-enoyl-[acyl-carrier protein] + H2O (R04428, EC 4.2.1.59). Catalysed by 3-hydroxyacyl-[acyl-carrier-protein] dehydratase: fabZ (MA3_00035).
(4) But-2-enoyl-[acyl-carrier protein] <=> Butyryl-[acp]. Butyryl-[acp] + NAD+ <=> But-2-enoyl-[acyl-carrier protein] + NADH + H+ (R04429, EC 1.3.1.9). Catalysed by enoyl-[acyl-carrier protein] reductase I: MA3_01795. Alternatively: Butyryl-[acp] + NADP+ <=> But-2-enoyl-[acyl-carrier protein] + NADPH + H+ (R04430, EC 1.3.1.10). Catalysed by enoyl-[acyl-carrier protein] reductase I: MA3_01795.
(5) Butyryl-[acp] + Malonyl-[acyl-carrier protein] => 3-Oxohexanoyl-[acp]. Butyryl-[acp] + Malonyl-[acyl-carrier protein] <=> 3-Oxohexanoyl-[acp] + CO2 + Acyl-carrier protein (R04952, EC 2.3.1.179). Catalysed by 3-oxoacyl-[acyl-carrier-protein] synthase II: MA3_03745.
(6) 3-Oxohexanoyl-[acp] <=> (3R)-3-Hydroxyhexanoyl-[acyl-carrier protein]. (3R)-3-Hydroxyhexanoyl-[acyl-carrier protein] + NADP+ <=> 3-Oxohexanoyl-[acp] + NADPH + H+ (R04953, EC 1.1.1.100). Catalysed by 3-oxoacyl-[acyl-carrier protein] reductase: fabG.
(7) (3R)-3-Hydroxyhexanoyl-[acyl-carrier protein] <=> trans-Hex-2-enoyl-[acp]. (3R)-3-Hydroxyhexanoyl-[acyl-carrier protein] <=> trans-Hex-2-enoyl-[acp] + H2O (R04954, EC 4.2.1.59). Catalysed by 3-hydroxyacyl-[acyl-carrier-protein] dehydratase: fabZ.
(8) trans-Hex-2-enoyl-[acp] <=> Hexanoyl-[acp]. Hexanoyl-[acp] + NAD+ <=> trans-Hex-2-enoyl-[acp] + NADH + H+ (R04955, EC 1.3.1.9). Catalysed by enoyl-[acyl-carrier protein] reductase I: MA3_01795. Alternatively: Hexanoyl-[acp] + NADP+ <=> trans-Hex-2-enoyl-[acp] + NADPH + H+ (R04956, EC 1.3.1.10). Catalysed by enoyl-[acyl-carrier protein] reductase I: MA3_01795.
(9) Hexanoyl-[acp] + Malonyl-[acyl-carrier protein] => 3-Oxooctanoyl-[acp]. Hexanoyl-[acp] + Malonyl-[acyl-carrier protein] <=> 3-Oxooctanoyl-[acp] + CO2 + Acyl-carrier protein (R04957, EC 2.3.1.179). Catalysed by 3-oxoacyl-[acyl-carrier-protein] synthase II: MA3_03745.
(10) 3-Oxooctanoyl-[acp] <=> (3R)-3-Hydroxyoctanoyl-[acyl-carrier protein]. (3R)-3-Hydroxyoctanoyl-[acyl-carrier protein] + NADP+ <=> 3-Oxooctanoyl-[acp] + NADPH + H+ (R04536, EC 1.1.1.100). Catalysed by 3-oxoacyl-[acyl-carrier protein] reductase: fabG.
(11) (3R)-3-Hydroxyoctanoyl-[acyl-carrier protein] <=> trans-Oct-2-enoyl-[acp]. (3R)-3-Hydroxyoctanoyl-[acyl-carrier protein] <=> trans-Oct-2-enoyl-[acp] + H2O (R04537, EC 4.2.1.59). Catalysed by 3-hydroxyacyl-[acyl-carrier-protein] dehydratase: fabZ.
(12) trans-Oct-2-enoyl-[acp] <=> Octanoyl-[acp]. Octanoyl-[acp] + NAD+ <=> trans-Oct-2-enoyl-[acp] + NADH + H+ (R04958, EC 1.3.1.9). Catalysed by enoyl-[acyl-carrier protein] reductase I: MA3_01795. Alternatively: Octanoyl-[acp] + NADP+ <=> trans-Oct-2-enoyl-[acp] + NADPH + H+ (R04959, EC 1.3.1.10). Catalysed by enoyl-[acyl-carrier protein] reductase I: MA3_01795.
(13) Octanoyl-[acp] + Malonyl-[acyl-carrier protein] => 3-Oxodecanoyl-[acp]. Octanoyl-[acp] + Malonyl-[acyl-carrier protein] <=> 3-Oxodecanoyl-[acp] + CO2 + Acyl-carrier protein (R04960, EC 2.3.1.179). Catalysed by 3-oxoacyl-[acyl-carrier-protein] synthase II: MA3_03745.
(14) 3-Oxodecanoyl-[acp] <=> (3R)-3-Hydroxydecanoyl-[acyl-carrier protein]. (3R)-3-Hydroxydecanoyl-[acyl-carrier protein] + NADP+ <=> 3-Oxodecanoyl-[acp] + NADPH (R04534, EC 1.1.1.100). Catalysed by 3-oxoacyl-[acyl-carrier protein] reductase: fabG.
(15) (3R)-3-Hydroxydecanoyl-[acyl-carrier protein] <=> trans-Dec-2-enoyl-[acp]. (3R)-3-Hydroxydecanoyl-[acyl-carrier protein] <=> trans-Dec-2-enoyl-[acp] + H2O (R04535, EC 4.2.1.59). Catalysed by 3-hydroxyacyl-[acyl-carrier-protein] dehydratase: fabZ.
(16) trans-Dec-2-enoyl-[acp] <=> Decanoyl-[acp]. Decanoyl-[acp] + NAD+ <=> trans-Dec-2-enoyl-[acp] + NADH + H+ (R04961, EC 1.3.1.9). Catalysed by enoyl-[acyl-carrier protein] reductase I: MA3_01795. Alternatively: Decanoyl-[acp] + NADP+ <=> trans-Dec-2-enoyl-[acp] + NADPH + H+ (R04962, EC 1.3.1.10). Catalysed by enoyl-[acyl-carrier protein] reductase I: MA3_01795.
(17) Decanoyl-[acp] + Malonyl-[acyl-carrier protein] => 3-Oxododecanoyl-[acp]. Decanoyl-[acp] + Malonyl-[acyl-carrier protein] <=> 3-Oxododecanoyl-[acp] + CO2 + Acyl-carrier protein (R04963, EC 2.3.1.179). Catalysed by 3-oxoacyl-[acyl-carrier-protein] synthase II: MA3_03745.
(18) 3-Oxododecanoyl-[acp] <=> (3R)-3-Hydroxydodecanoyl-[acyl-carrier protein]. (3R)-3-Hydroxydodecanoyl-[acyl-carrier protein] + NADP+ <=> 3-Oxododecanoyl-[acp] + NADPH + H+ (R04964, EC 1.1.1.100). Catalysed by 3-oxoacyl-[acyl-carrier protein] reductase: fabG.
(19) (3R)-3-Hydroxydodecanoyl-[acyl-carrier protein] <=> trans-Dodec-2-enoyl-[acp]. (3R)-3-Hydroxydodecanoyl-[acyl-carrier protein] <=> trans-Dodec-2-enoyl-[acp] + H2O (R04965, EC 4.2.1.59). Catalysed by 3-hydroxyacyl-[acyl-carrier-protein] dehydratase: fabZ.
(20) trans-Dodec-2-enoyl-[acp] <=> Dodecanoyl-[acyl-carrier protein]. Dodecanoyl-[acyl-carrier protein] + NAD+ <=> trans-Dodec-2-enoyl-[acp] + NADH + H+ (R04724, EC 1.3.1.9). Catalysed by enoyl-[acyl-carrier protein] reductase I: MA3_01795. Alternatively: Dodecanoyl-[acyl-carrier protein] + NADP+ <=> trans-Dodec-2-enoyl-[acp] + NADPH + H+ (R04725, EC 1.3.1.10). Catalysed by enoyl-[acyl-carrier protein] reductase I: MA3_01795.
(21) Dodecanoyl-[acyl-carrier protein] + Malonyl-[acyl-carrier protein] => 3-Oxotetradecanoyl-[acp]. Dodecanoyl-[acyl-carrier protein] + Malonyl-[acyl-carrier protein] <=> 3-Oxotetradecanoyl-[acp] + CO2 + Acyl-carrier protein (R04726, EC 2.3.1.179). Catalysed by 3-oxoacyl-[acyl-carrier-protein] synthase II: MA3_03745.
(22) 3-Oxotetradecanoyl-[acp] <=> (3R)-3-Hydroxytetradecanoyl-[acyl-carrier protein]. (3R)-3-Hydroxytetradecanoyl-[acyl-carrier protein] + NADP+ <=> 3-Oxotetradecanoyl-[acp] + NADPH + H+ (R04566, EC 1.1.1.100). Catalysed by 3-oxoacyl-[acyl-carrier protein] reductase: fabG.
(23) (3R)-3-Hydroxytetradecanoyl-[acyl-carrier protein] <=> trans-Tetradec-2-enoyl-[acp]. (3R)-3-Hydroxytetradecanoyl-[acyl-carrier protein] <=> trans-Tetradec-2-enoyl-[acp] + H2O (R04568, EC 4.2.1.59). Catalysed by 3-hydroxyacyl-[acyl-carrier-protein] dehydratase: fabZ.
(24) trans-Tetradec-2-enoyl-[acp] <=> Tetradecanoyl-[acp]. Tetradecanoyl-[acp] + NAD+ <=> trans-Tetradec-2-enoyl-[acp] + NADH + H+ (R04966, EC 1.3.1.9). Catalysed by enoyl-[acyl-carrier protein] reductase I: MA3_01795. Alternatively: Tetradecanoyl-[acp] + NADP+ <=> trans-Tetradec-2-enoyl-[acp] + NADPH + H+ (R04967, EC 1.3.1.10). Catalysed by enoyl-[acyl-carrier protein] reductase I: MA3_01795.
(25) Tetradecanoyl-[acp] + Malonyl-[acyl-carrier protein] => 3-Oxohexadecanoyl-[acp]. Tetradecanoyl-[acp] + Malonyl-[acyl-carrier protein] <=> 3-Oxohexadecanoyl-[acp] + CO2 + Acyl-carrier protein (R04968, EC 2.3.1.179). Catalysed by 3-oxoacyl-[acyl-carrier-protein] synthase II: MA3_03745.
(26) 3-Oxohexadecanoyl-[acp] <=> (3R)-3-Hydroxypalmitoyl-[acyl-carrier protein]. (3R)-3-Hydroxypalmitoyl-[acyl-carrier protein] + NADP+ <=> 3-Oxohexadecanoyl-[acp] + NADPH + H+ (R04543, EC 1.1.1.100). Catalysed by 3-oxoacyl-[acyl-carrier protein] reductase: fabG.
(27) (3R)-3-Hydroxypalmitoyl-[acyl-carrier protein] <=> trans-Hexadec-2-enoyl-[acp]. (3R)-3-Hydroxypalmitoyl-[acyl-carrier protein] <=> trans-Hexadec-2-enoyl-[acp] + H2O (R04544, EC 4.2.1.59). Catalysed by 3-hydroxyacyl-[acyl-carrier-protein] dehydratase: fabZ.
(28) trans-Hexadec-2-enoyl-[acp] <=> Hexadecanoyl-[acp]. Hexadecanoyl-[acp] + NAD+ <=> trans-Hexadec-2-enoyl-[acp] + NADH + H+ (R04969, EC 1.3.1.9). Catalysed by enoyl-[acyl-carrier protein] reductase I: MA3_01795. Alternatively: Hexadecanoyl-[acp] + NADP+ <=> trans-Hexadec-2-enoyl-[acp] + NADPH + H+ (R04970, EC 1.3.1.10). Catalysed by enoyl-[acyl-carrier protein] reductase I: MA3_01795.

## Fatty acid biosynthesis, initiation (module M00082, partly present)
(1) Acetyl-CoA <=> Malonyl-CoA. Reaction R00742. No gene is listed for this step.
(2) Malonyl-CoA => Malonyl-[acyl-carrier protein]. Malonyl-CoA + Acyl-carrier protein <=> CoA + Malonyl-[acyl-carrier protein] (R01626, EC 2.3.1.39). Catalysed by [acyl-carrier-protein] S-malonyltransferase: MA3_03595.
(3) From the substrate of step 1: Acetyl-CoA => Acetyl-[acyl-carrier protein]. Reaction R01624. No gene is listed for this step.
(4) Acetyl-[acyl-carrier protein] + Malonyl-[acyl-carrier protein] => Acetoacetyl-[acp]. Reaction R04355 (MA3_03745), as in step 1 of module M00083.
* Alternative to steps 3-4: Acetyl-CoA + Malonyl-[acyl-carrier protein] => Acetoacetyl-[acp]. Acetyl-CoA + Malonyl-[acyl-carrier protein] <=> Acetoacetyl-[acp] + CoA + CO2 (R10707, EC 2.3.1.180). Catalysed by 3-oxoacyl-[acyl-carrier-protein] synthase III: MA3_03780.

## Further reactions
* Acyl-[acyl-carrier protein] + Malonyl-[acyl-carrier protein] => 3-Oxoacyl-[acyl-carrier protein]. Acyl-[acyl-carrier protein] + Malonyl-[acyl-carrier protein] <=> 3-Oxoacyl-[acyl-carrier protein] + CO2 + Acyl-carrier protein (R02768, EC 2.3.1.179). Catalysed by 3-oxoacyl-[acyl-carrier-protein] synthase II: MA3_03745.
* 3-Oxoacyl-[acyl-carrier protein] <=> (3R)-3-Hydroxyacyl-[acyl-carrier protein]. (3R)-3-Hydroxyacyl-[acyl-carrier protein] + NADP+ <=> 3-Oxoacyl-[acyl-carrier protein] + NADPH + H+ (R02767, EC 1.1.1.100). Catalysed by 3-oxoacyl-[acyl-carrier protein] reductase: fabG.
* (3R)-3-Hydroxyacyl-[acyl-carrier protein] <=> trans-2,3-Dehydroacyl-[acyl-carrier protein]. (3R)-3-Hydroxyacyl-[acyl-carrier protein] <=> trans-2,3-Dehydroacyl-[acyl-carrier protein] + H2O (R10208, EC 4.2.1.59). Catalysed by 3-hydroxyacyl-[acyl-carrier-protein] dehydratase: fabZ.
* trans-2,3-Dehydroacyl-[acyl-carrier protein] <=> Acyl-[acyl-carrier protein]. Acyl-[acyl-carrier protein] + NAD+ <=> trans-2,3-Dehydroacyl-[acyl-carrier protein] + NADH + H+ (R01403, EC 1.3.1.9). Catalysed by enoyl-[acyl-carrier protein] reductase I: MA3_01795.
* trans-2,3-Dehydroacyl-[acyl-carrier protein] <=> Acyl-[acyl-carrier protein]. Acyl-[acyl-carrier protein] + NADP+ <=> trans-2,3-Dehydroacyl-[acyl-carrier protein] + NADPH + H+ (R01404, EC 1.3.1.10). Catalysed by enoyl-[acyl-carrier protein] reductase I: MA3_01795.
* Hexadecanoyl-[acp] + Malonyl-[acyl-carrier protein] => 3-Oxostearoyl-[acp]. Hexadecanoyl-[acp] + Malonyl-[acyl-carrier protein] <=> 3-Oxostearoyl-[acp] + Acyl-carrier protein + CO2 (R07762, EC 2.3.1.179). Catalysed by 3-oxoacyl-[acyl-carrier-protein] synthase II: MA3_03745.
* 3-Oxostearoyl-[acp] <=> (3R)-3-Hydroxyoctadecanoyl-[acyl-carrier protein]. 3-Oxostearoyl-[acp] + NADPH + H+ <=> (3R)-3-Hydroxyoctadecanoyl-[acyl-carrier protein] + NADP+ (R07763, EC 1.1.1.100). Catalysed by 3-oxoacyl-[acyl-carrier protein] reductase: fabG.
* (3R)-3-Hydroxyoctadecanoyl-[acyl-carrier protein] <=> (2E)-Octadecenoyl-[acp]. (3R)-3-Hydroxyoctadecanoyl-[acyl-carrier protein] <=> (2E)-Octadecenoyl-[acp] + H2O (R07764, EC 2.3.1.-, 4.2.1.-). Catalysed by 3-hydroxyacyl-[acyl-carrier-protein] dehydratase: fabZ.
* (2E)-Octadecenoyl-[acp] <=> Octadecanoyl-[acyl-carrier protein]. (2E)-Octadecenoyl-[acp] + NADH + H+ <=> Octadecanoyl-[acyl-carrier protein] + NAD+ (R07765, EC 1.3.1.9). Catalysed by enoyl-[acyl-carrier protein] reductase I: MA3_01795.

## Compounds on the reference map, across all species
Acetyl-CoA; Malonyl-CoA; Palmitoyl-CoA; Acyl-[acyl-carrier protein]; Acyl-carrier protein; Hexadecanoic acid; Malonate; Long-chain fatty acid; 3-Oxoacyl-[acyl-carrier protein]; trans-2,3-Dehydroacyl-[acyl-carrier protein]; (9Z)-Octadecenoic acid; Oleoyl-[acyl-carrier protein]; Malonyl-[acyl-carrier protein]; (3R)-3-Hydroxyacyl-[acyl-carrier protein]; Octadecanoic acid; Decanoic acid; Dodecanoic acid; Long-chain acyl-CoA; Acetyl-[acyl-carrier protein]; Octadecanoyl-[acyl-carrier protein]; cis-Dec-3-enoyl-[acp]; But-2-enoyl-[acyl-carrier protein]; (3R)-3-Hydroxybutanoyl-[acyl-carrier protein]; (3R)-3-Hydroxydecanoyl-[acyl-carrier protein]; (3R)-3-Hydroxyoctanoyl-[acyl-carrier protein]; (3R)-3-Hydroxypalmitoyl-[acyl-carrier protein]; (3R)-3-Hydroxytetradecanoyl-[acyl-carrier protein]; Dodecanoyl-[acyl-carrier protein]; Acetoacetyl-[acp]; Butyryl-[acp]; 3-Oxohexanoyl-[acp]; (3R)-3-Hydroxyhexanoyl-[acyl-carrier protein]; trans-Hex-2-enoyl-[acp]; Hexanoyl-[acp]; 3-Oxooctanoyl-[acp]; trans-Oct-2-enoyl-[acp]; Octanoyl-[acp]; 3-Oxodecanoyl-[acp]; trans-Dec-2-enoyl-[acp]; Decanoyl-[acp]; 3-Oxododecanoyl-[acp]; (3R)-3-Hydroxydodecanoyl-[acyl-carrier protein]; trans-Dodec-2-enoyl-[acp]; 3-Oxotetradecanoyl-[acp]; trans-Tetradec-2-enoyl-[acp]; Tetradecanoyl-[acp]; 3-Oxohexadecanoyl-[acp]; trans-Hexadec-2-enoyl-[acp]; Hexadecanoyl-[acp]; Octanoic acid; Tetradecanoic acid; (9Z)-Hexadecenoic acid; 3-Oxostearoyl-[acp]; (3R)-3-Hydroxyoctadecanoyl-[acyl-carrier protein]; (2E)-Octadecenoyl-[acp]; Hexadecenoyl-[acyl-carrier protein]; Long-chain acyl-[acyl-carrier protein]; n-7 Unsaturated acyl-[acyl-carrier protein]

## Modules complete in this genome
* Fatty acid biosynthesis, elongation (M00083)

## Related pathways
* Citrate cycle (TCA cycle); Fatty acid degradation; Mycolic acid biosynthesis; Glycerophospholipid metabolism; Pyruvate metabolism; Lipoic acid metabolism
